L-tyrosine biosynthesis in Vibrio cincinnatiensis DSM 19608

Class: Amino-acid biosynthesis. Proteins placed by automatic annotation (unreviewed entries).

Sub-pathway: (4-hydroxyphenyl)pyruvate from prephenate (NAD(+) route)
Step 1 of 1: prephenate dehydrogenase (EC 1.3.1.12); chorismate mutase (EC 5.4.99.5). Genes: SAMN02745782_01748 (A0A1T4PHA9)
  prephenate + NAD(+) = 3-(4-hydroxyphenyl)pyruvate + CO2 + NADH [RHEA:13869]
  chorismate = prephenate [RHEA:13897]
